Protein glycosylation in Knoellia subterranea KCTC 19937

Class: Protein modification. Proteins placed by automatic annotation (unreviewed entries).

Other members. Genes: N803_04600 (A0A0A0JLM2)
